UMP biosynthesis via salvage pathway in Streptomyces acidicola

Class: Pyrimidine metabolism. Proteins placed by automatic annotation (unreviewed entries).

Sub-pathway: UMP from uracil
Step 1 of 1: uracil phosphoribosyltransferase (EC 2.4.2.9). Genes: upp (FPZ41_34445, A0A5N8X1H0)
  UMP + diphosphate = 5-phospho-alpha-D-ribose 1-diphosphate + uracil [RHEA:13017]
